Methylglyoxal degradation in Buttiauxella warmboldiae

Class: Secondary metabolite metabolism. Proteins placed by automatic annotation (unreviewed entries).

Sub-pathway: (R)-lactate from methylglyoxal
Step 1 of 2: lactoylglutathione lyase (EC 4.4.1.5). Genes: EHN07_04135 (A0A3N5EDX1)
  (R)-S-lactoylglutathione = methylglyoxal + glutathione [RHEA:19069]
Step 2 of 2: hydroxyacylglutathione hydrolase (EC 3.1.2.6). Genes: gloB (EHN07_17560, A0A3N5E0T1)
  an S-(2-hydroxyacyl)glutathione + H2O = a 2-hydroxy carboxylate + glutathione + H(+) [RHEA:21864]
